L-arginine degradation via ADI pathway in Nocardia aurantia

Class: Amino-acid degradation. Proteins placed by automatic annotation (unreviewed entries).

Sub-pathway: carbamoyl phosphate from L-arginine
Step 1 of 2: arginine deiminase (EC 3.5.3.6). Genes: arcA (NRB56_54420, A0A7K0DW79)
  L-arginine + H2O = L-citrulline + NH4(+) [RHEA:19597]
